Hypericibacter-adhaerens (paromita98/RECONSTRUCTION-OF-GENOME-SCALE-METABOLIC-MODEL): vitamin E biosynthesis (tocopherols)
Organism: Hypericibacter adhaerens
4 reactions and 2 genes.

reaction | equation | compartment | EC | gene rule | PMID
rxn00999_c0: Phenylpyruvate:oxygen oxidoreductase (hydroxylating,decarboxylating) | O2 + Phenylpyruvate => CO2 + 2-Hydroxyphenylacetate | cytosol | 1.13.11.27 | NZ_CP042582_1_1448730_1449776 | -
rxn01827_c0: 4-Hydroxyphenylpyruvate:oxygen oxidoreductase (hydroxylating,decarboxylating) | O2 + p-hydroxyphenylpyruvate => CO2 + Homogentisate | cytosol | 1.13.11.27 | NZ_CP042582_1_1448730_1449776 | -
rxn05004_c0: S-adenosyl-L-methionine:gamma-tocopherol 5-O-methyltransferase | S-Adenosyl-L-methionine + gamma-Tocopherol => H+ + S-Adenosyl-homocysteine + Vitamin E | cytosol | 2.1.1.95 | NZ_CP042582_1_2419185_2420015 | -
rxn07335_c0: S-adenosyl-L-methionine:delta-tocopherol 5-O-methyltransferase | S-Adenosyl-L-methionine + delta-Tocopherol => H+ + S-Adenosyl-homocysteine + beta-Tocopherol | cytosol | 2.1.1.95 | NZ_CP042582_1_2419185_2420015 | -

Genes: NZ_CP042582_1_1448730_1449776, NZ_CP042582_1_2419185_2420015